L-lysine degradation via saccharopine pathway in Aeromonas simiae

Class: Amino-acid degradation. Proteins placed by automatic annotation (unreviewed entries).

Sub-pathway: glutaryl-CoA from L-lysine
Step 6 of 6: dihydrolipoyllysine-residue succinyltransferase (EC 2.3.1.61). Genes: odhB (FE240_07090, A0A5J6WTL0)
  N(6)-[(R)-dihydrolipoyl]-L-lysyl-[protein] + succinyl-CoA = N(6)-[(R)-S(8)-succinyldihydrolipoyl]-L-lysyl-[protein] + CoA [RHEA:15213]
